One subsystem of EMBL GEMs Sanguibacter keddieii DSM 10542, a genome-scale metabolic model of Sanguibacter keddieii DSM 10542: 12 reactions and 4 genes.
The model file names no subsystems; reactions are grouped by the subsystem or pathway that their identifiers have in BiGG, VMH, KEGG or MetaCyc, so a group may be only a fragment of its pathway.

- H2O + Two linked disacharide pentapeptide and tripeptide murein units (uncrosslinked, middle of chain) → D-Alanine + Two linked disacharide tetrapeptide and tripeptide murein units (uncrosslinked, middle of chain) in the periplasm. Murein D,D-carboxypeptidase (murein5p3p) (periplasm) (EC 3.4.16.4), encoded by WP_012868177.1.
- H2O + Two linked disacharide tetrapeptide and tripeptide murein units (uncrosslinked, middle of chain) → D-Alanine + Two linked disacharide tripeptide murein units (uncrosslinked, middle of chain) in the periplasm. Murein L,D-carboxypeptidase (murein4p3p) (periplasm) (EC 3.4.17.13), no gene assigned.
- 2 Undecaprenyl-diphospho-N-acetylmuramoyl-(N-acetylglucosamine)-L-ala-D-glu-meso-2,6-diaminopimeloyl-D-ala-D-ala [cytosol] → 2 H+ [cytosol] + 2 Undecaprenyl diphosphate [cytosol] + Two linked disacharide pentapeptide murein units (uncrosslinked, middle of chain) [periplasm]. Murein polymerizing transglycosylase, encoded by WP_012867270.1 or WP_012868733.1.
- Two linked disacharide pentapeptide murein units (uncrosslinked, middle of chain) → D-Alanine + Two disacharide linked murein units, pentapeptide crosslinked tetrapeptide (A2pm->D-ala) (middle of chain) in the periplasm. Murein crosslinking transpeptidase 1A:(A2pm->D-ala) (periplasm), encoded by WP_012865066.1.
- H2O + Two disacharide linked murein units, pentapeptide crosslinked tetrapeptide (A2pm->D-ala) (middle of chain) → D-Alanine + Two disacharide linked murein units, tetrapeptide corsslinked tetrapeptide (A2pm->D-ala) (middle of chain) in the periplasm. Murein D,D-carboxypeptidase (murein5px4p) (periplasm) (EC 3.4.16.4), encoded by WP_012868177.1.
- Two linked disacharide pentapeptide murein units (uncrosslinked, middle of chain) → D-Alanyl-D-alanine + Two disacharide linked murein units, pentapeptide corsslinked tripeptide (A2pm->A2pm) (middle of chain) in the periplasm. Murein crosslinking transpeptidase 1B:(A2pm->A2pm) (periplasm), encoded by WP_012865066.1.
- H2O + Two linked disacharide pentapeptide murein units (uncrosslinked, middle of chain) → D-Alanine + Two linked disacharide pentapeptide and tetrapeptide murein units (uncrosslinked, middle of chain) in the periplasm. Murein D,D-carboxypeptidase (murein5p5p) (periplasm) (EC 3.4.16.4), encoded by WP_012868177.1.
- H2O + Two linked disacharide pentapeptide and tetrapeptide murein units (uncrosslinked, middle of chain) → D-Alanine + Two linked disacharide tetrapeptide murein units (uncrosslinked, middle of chain) in the periplasm. Murein D,D-carboxypeptidase (murein5p4p) (periplasm) (EC 3.4.16.4), encoded by WP_012868177.1.
- H2O + Two linked disacharide tetrapeptide murein units (uncrosslinked, middle of chain) → D-Alanine + Two linked disacharide tetrapeptide and tripeptide murein units (uncrosslinked, middle of chain) in the periplasm. Murein L,D-carboxypeptidase (murein4p4p) (periplasm) (EC 3.4.17.13), no gene assigned.
- Undecaprenyl-diphospho-N-acetylmuramoyl-(N-acetylglucosamine)-L-ala-D-glu-meso-2,6-diaminopimeloyl-D-ala-D-ala [cytosol] + Two linked disacharide pentapeptide murein units (uncrosslinked, middle of chain) [periplasm] → H+ [cytosol] + Undecaprenyl diphosphate [cytosol] + Three linked disacharide pentapeptide murein units (uncrosslinked, middle of chain) [periplasm]. Murein polymerizing transglycosylase 2 (three linked units), no gene assigned.
- Three linked disacharide pentapeptide murein units (uncrosslinked, middle of chain) → 2 D-Alanine + Three disacharide linked murein units (pentapeptide crosslinked tetrapeptide (A2pm->D-ala) tetrapeptide corsslinked tetrapeptide (A2pm->D-ala)) (middle of chain) in the periplasm. Murein crosslinking transpeptidase 1A:(A2pm->D-ala) (periplasm), encoded by WP_012865066.1.
- H2O + Three disacharide linked murein units (pentapeptide crosslinked tetrapeptide (A2pm->D-ala) tetrapeptide corsslinked tetrapeptide (A2pm->D-ala)) (middle of chain) → D-Alanine + Three disacharide linked murein units (tetrapeptide crosslinked tetrapeptide (A2pm->D-ala) & tetrapeptide corsslinked tetrapeptide (A2pm->D-ala)) (middle of chain) in the periplasm. Murein D,D-carboxypeptidase (murein5px4px4p) (periplasm) (EC 3.4.16.4), encoded by WP_012868177.1.

Subsystem: Murein Biosynthesis